EMBL GEMs Solimonas soli DSM 21787: Carbohydrates and related molecules
Organism: Solimonas soli DSM 21787
3 reactions and 2 genes.
The model file names no subsystems; reactions are grouped by the subsystem or pathway that their identifiers have in BiGG, VMH, KEGG or MetaCyc, so a group may be only a fragment of its pathway.

- H2O + NAD+ + Propanal → 2 H+ + NADH + Propionate (n-C3:0) in the cytosol. Aldehyde dehydrogenase  propanal  NAD, encoded by WP_051362188.1 or WP_051362431.1.
- H2O + NAD+ + Aminoacetaldehyde → Glycine + H+ + NADH in the cytosol. Aldehyde dehydrogenase  aminoacetaldehyde  NAD, encoded by WP_051362188.1 or WP_051362431.1.
- H2O + NAD+ + Hexanal → 2 H+ + Hexanoate (n-C6:0) + NADH in the cytosol. Aldehyde dehydrogenase  hexanal  NAD (EC 1.2.1.3, 1.2.1.36, 1.2.1.48), encoded by WP_051362188.1 or WP_051362431.1.